# RNA degradation - Anaerotignum sp. MB30-C6
KEGG pathway anv03018
Organism: Anaerotignum sp. MB30-C6 (Prokaryotes > Bacteria > Clostridia > Anaerotignum)
Derived from the reference map by orthology, which does not show that the pathway is active here.
Class: Genetic Information Processing > Folding, sorting and degradation

[Genes]
- eno (RBQ60_02940): phosphopyruvate hydratase [K01689; EC 4.2.1.11]
- RBQ60_02855: polyribonucleotide nucleotidyltransferase [K00962; EC 2.7.7.8]
- rnr (RBQ60_12675): ribonuclease R [K12573; EC 3.1.13.1]
- RBQ60_04330: DEAD/DEAH box helicase [K05592; EC 5.6.2.7]
- rho (RBQ60_14655): transcription termination factor Rho [K03628]
- rny (RBQ60_11445): ribonuclease Y [K18682; EC 3.1.-.-]
- RBQ60_01840: ribonuclease J [K12574; EC 3.1.-.-]
- RBQ60_08815: 6-phosphofructokinase [K00850; EC 2.7.1.11]
- RBQ60_11980: ATP-dependent 6-phosphofructokinase [K00850; EC 2.7.1.11]
- dnaK (RBQ60_02580): molecular chaperone DnaK [K04043]
- groL (RBQ60_09875): chaperonin GroEL [K04077; EC 5.6.1.7]
